Organism: Candidatus Puniceispirillum marinum IMCC1322, genome GCF_000024465.1 (Alphaproteobacteria); 3 of 6 orthologous groups of one pathway present.

- PpsA, Phosphoenolpyruvate synthase/pyruvate phosphate dikinase (COG0574; EC 2.7.9.1;EC 2.7.9.2): SAR116_RS11675 (WP_013047147.1, 888 aa)
- Fbp, Fructose-1,6-bisphosphatase (COG0158; EC 3.1.3.11): SAR116_RS07290 (WP_013046283.1, 317 aa)
- SuhB, Archaeal fructose-1,6-bisphosphatase (COG0483; EC 3.1.3.11): SAR116_RS01145 (WP_013045094.1, 274 aa), SAR116_RS07650 (WP_013046355.1, 278 aa), SAR116_RS11705 (WP_013047153.1, 266 aa)
Not found in this genome: PckA (COG1866), PckG (COG1274), FbpC (COG3855)

Pathway or system: Gluconeogenesis.
